Histidine biosynthesis I

Organism: Oryza brachyantha
Source: Plant Reactome R-OBR-1119509; GO: L-histidine biosynthetic process (GO:0000105)

Inferred computationally, by protein orthology, from the curated rice pathway; names of forms and residue numbers follow that pathway's proteins.

Parent pathway: Amino acid biosynthesis

Steps in order:

1. Imidazoleglycerol-phosphate dehydratase
Inputs: D-erythro-imidazole-glycerol-phosphate
Outputs: imidazole acetol-phosphate + H2O
Compartment: plastid stroma
Catalyst: OB04G32350, imidazoleglycerol-phosphate dehydratase activity (EC 4.2.1.19)
Where:
  D-erythro-imidazole-glycerol-phosphate = D-erythro-1-(imidazol-4-yl)glycerol 3-phosphate
  imidazole acetol-phosphate = 3-(imidazol-4-yl)-2-oxopropyl dihydrogen phosphate
Followed by: step 2

2. Histidinol-phosphate aminotransferase
Inputs: imidazole acetol-phosphate + L-Glu
Outputs: L-histidinol-phosphate + 2OG
Compartment: plastid stroma
Catalyst: LOC102715732, L-histidinol-phosphate:2-oxoglutarate transaminase activity (EC 2.6.1.9)
Where:
  L-Glu = L-glutamate(1-)
  2OG = 2-oxoglutarate(2-)
Followed by: step 3

3. Histidinol-phosphatase
Inputs: L-histidinol-phosphate + H2O
Outputs: L-histidinol + Pi
Compartment: plastid stroma
Catalyst: OB01G20310, histidinol-phosphatase activity (EC 3.1.3.15)
Followed by: step 4

4. Histidinol dehydrogenase
Inputs: L-histidinol + NAD+
Outputs: NADH + L-histidinal
Compartment: plastid stroma
Catalyst: OB01G18620, histidinol dehydrogenase activity (EC 1.1.1.23)
Followed by: step 5

5. Histidinol dehydrogenase
Inputs: NAD+ [plastid stroma] + H2O [plastid stroma] + L-histidinal [plastid stroma]
Outputs: L-His [cytosol] + NADH [plastid stroma]
Catalyst: OB01G18620 [plastid stroma], histidinol dehydrogenase activity (EC 1.1.1.23)
Where:
  L-His = L-histidine zwitterion

6. ATP phosphoribosyltransferase
Inputs: PRPP + ATP
Outputs: phosphoribosyl-ATP + PPi
Compartment: plastid stroma
Catalyst: OB03G12710, ATP phosphoribosyltransferase activity (EC 2.4.2.17)
Where:
  PRPP = 5-O-phosphono-alpha-D-ribofuranosyl diphosphate
  phosphoribosyl-ATP = 1-(5-phospho-D-ribosyl)-ATP
Followed by: step 7

7. Phosphoribosyl-ATP pyrophosphatase
Inputs: phosphoribosyl-ATP + H2O
Outputs: PPi + phosphoribosyl-AMP
Compartment: plastid stroma
Catalyst: OB01G21260, phosphoribosyl-ATP diphosphatase activity (EC 3.6.1.31)
Where:
  phosphoribosyl-AMP = 1-(5-phospho-beta-D-ribosyl)-5'-AMP
Followed by: step 8

8. Phosphoribosyl-AMP cyclohydrolase
Inputs: phosphoribosyl-AMP + H2O
Outputs: phosphoribosylformiminoAICAR-phosphate
Compartment: plastid stroma
Catalyst: OB01G21260, phosphoribosyl-AMP cyclohydrolase activity (EC 3.5.4.19)
Where:
  phosphoribosylformiminoAICAR-phosphate = 1-(5-phospho-beta-D-ribosyl)-5-[(5-phospho-beta-D-ribosylamino)methylideneamino]imidazole-4-carboxamide

Participating genes (6): LOC102715732, OB01G18620, OB01G20310, OB01G21260, OB03G12710, OB04G32350